# Protein biosynthesis > aminoacyl-tRNA synthetase activities > glutamyl-tRNA-dependent amidotransferase complex > component GatB

Organism: Setaria viridis
Source: MapMan bin assignment (PLAZA 5.0)

Genes assigned to this bin (1):
- LOC117867072 (glutamyl-tRNA(Gln) amidotransferase subunit B, chloroplastic/mitochondrial)

Identifier: 17.2.8.2
Parent bin: Protein biosynthesis > aminoacyl-tRNA synthetase activities > glutamyl-tRNA-dependent amidotransferase complex
